A KEGG organism pathway
Organism: Vulcanimicrobium alpinum (Prokaryotes > Bacteria > Vulcanimicrobiota > Vulcanimicrobium)
The steps and any description are KEGG's general ones. This genome's genes are matched to them by orthology.

Reactions:
- 2-Bromomaleylacetate => 2-Maleylacetate. 2-Bromomaleylacetate + NADH + H+ <=> 2-Maleylacetate + NAD+ + Bromide (R07781, EC 1.3.1.32). Catalysed by maleylacetate reductase: WPS_12880.
- Bromoxynil => 3,5-Dibromo-4-hydroxybenzamide. Bromoxynil + H2O <=> 3,5-Dibromo-4-hydroxybenzamide (R07780, EC 4.2.1.84). Catalysed by nitrile hydratase subunit alpha: nthA (WPS_33650).
- 5-Fluoromuconolactone => 2-Maleylacetate. 5-Fluoromuconolactone + H2O <=> 2-Maleylacetate + Hydrofluoric acid (R08120, EC 3.1.1.45). Catalysed by carboxymethylenebutenolidase: WPS_00740, WPS_04150, WPS_04160, WPS_26700.
- 4-Fluoromuconolactone => 2-Maleylacetate. 4-Fluoromuconolactone + H2O <=> 2-Maleylacetate + Hydrofluoric acid (R08121, EC 3.1.1.45). Catalysed by carboxymethylenebutenolidase: WPS_00740, WPS_04150, WPS_04160, WPS_26700.

The pathway described above: Fluorobenzoate degradation - Vulcanimicrobium alpinum
KEGG pathway vab00364
Class: Metabolism > Xenobiotics biodegradation and metabolism
